AMP biosynthesis via salvage pathway in Bradyrhizobium cajani

Class: Purine metabolism. Proteins placed by automatic annotation (unreviewed entries).

Sub-pathway: AMP from ADP
Step 1 of 1: adenylate kinase (EC 2.7.4.3). Genes: adk (GPL20_08925, A0A844TF36)
  AMP + ATP = 2 ADP [RHEA:12973]

Sub-pathway: AMP from adenine
Step 1 of 1: adenine phosphoribosyltransferase (EC 2.4.2.7). Genes: apt (GPL20_13645, A0A844T911)
  AMP + diphosphate = 5-phospho-alpha-D-ribose 1-diphosphate + adenine [RHEA:16609]
